Protein neddylation in Sarcoptes scabiei

Class: Protein modification. Proteins placed by automatic annotation (unreviewed entries).

Other members. Genes: SSS_1148 (A0A834R875), SSS_1012 (A0A834RBY5)
